Cofactor and Prosthetic Group Biosynthesis in Effusibacillus pohliae DSM 22757
Subsystem of EMBL GEMs Effusibacillus pohliae DSM 22757, a genome-scale metabolic model of Effusibacillus pohliae DSM 22757. It holds 116 reactions and 104 genes.
The model file names no subsystems; reactions are grouped by the subsystem or pathway that their identifiers have in BiGG, VMH, KEGG or MetaCyc, so a group may be only a fragment of its pathway.

reaction | equation | compartment | EC | gene rule | PMID
Acyl-carrier protein synthase | Apoprotein + CoA -> Acyl carrier protein + H+ + Adenosine 3',5'-bisphosphate | cytosol | 2.7.8.7 | WP_018131213.1 | -
4-amino-4-deoxychorismate synthase | Chorismate + L-Glutamine -> 4-amino-4-deoxychorismate + L-Glutamate | cytosol | 2.6.1.85 | WP_018131739.1 and WP_083910522.1 | -
4-aminobenzoate synthase | 4-amino-4-deoxychorismate -> 4-Aminobenzoate + H+ + Pyruvate | cytosol | 4.1.3.38 | WP_018131738.1 or WP_018133509.1 | -
Dihydropteroate synthase | 4-Aminobenzoate + 6-hydroxymethyl-dihydropterin pyrophosphate -> Dihydropteroate + Diphosphate | cytosol | 2.5.1.15 | WP_018131737.1 | -
Dihydrofolate synthase | ATP + Dihydropteroate + L-Glutamate -> ADP + 7,8-Dihydrofolate + H+ + Phosphate | cytosol | 6.3.2.17 | WP_018131512.1 | -
Dihydrofolate reductase | 7,8-Dihydrofolate + H+ + NADPH <-> NADP+ + 5,6,7,8-Tetrahydrofolate | cytosol | 1.5.1.3 | - | -
1-deoxy-D-xylulose 5-phosphate synthase | Glyceraldehyde 3-phosphate + H+ + Pyruvate -> CO2 + 1-deoxy-D-xylulose 5-phosphate | cytosol | 2.2.1.7 | WP_018132474.1 | -
1-deoxy-D-xylulose reductoisomerase | 1-deoxy-D-xylulose 5-phosphate + H+ + NADPH -> 2-C-methyl-D-erythritol 4-phosphate + NADP+ | cytosol | 1.1.1.267 | WP_018132525.1 | -
2-C-methyl-D-erythritol 4-phosphate cytidylyltransferase | 2-C-methyl-D-erythritol 4-phosphate + CTP + H+ -> 4-(cytidine 5'-diphospho)-2-C-methyl-D-erythritol + Diphosphate | cytosol | 2.7.7.60 | WP_018131255.1 | -
4-(cytidine 5'-diphospho)-2-C-methyl-D-erythritol kinase | 4-(cytidine 5'-diphospho)-2-C-methyl-D-erythritol + ATP -> 2-phospho-4-(cytidine 5'-diphospho)-2-C-methyl-D-erythritol + ADP + H+ | cytosol | 2.7.1.148 | WP_018131782.1 | -
2-C-methyl-D-erythritol 2,4-cyclodiphosphate synthase | 2-phospho-4-(cytidine 5'-diphospho)-2-C-methyl-D-erythritol -> 2-C-methyl-D-erythritol 2,4-cyclodiphosphate + CMP | cytosol | 4.6.1.12 | WP_018131256.1 | -
2C-methyl-D-erythritol 2,4 cyclodiphosphate dehydratase | 2-C-methyl-D-erythritol 2,4-cyclodiphosphate + NADH -> 1-hydroxy-2-methyl-2-(E)-butenyl 4-diphosphate + H2O + NAD+ | cytosol | - | WP_018131123.1 | -
1-hydroxy-2-methyl-2-(E)-butenyl 4-diphosphate reductase (dmpp) | H+ + 1-hydroxy-2-methyl-2-(E)-butenyl 4-diphosphate + NADH -> Dimethylallyl diphosphate + H2O + NAD+ | cytosol | 1.17.1.2 | WP_018130764.1 or WP_018130916.1 | -
Dimethylallyltranstransferase | Dimethylallyl diphosphate + Isopentenyl diphosphate -> Geranyl diphosphate + Diphosphate | cytosol | 2.5.1.1 | WP_018132471.1 | -
Geranyltranstransferase | Geranyl diphosphate + Isopentenyl diphosphate -> Farnesyl diphosphate + Diphosphate | cytosol | 2.5.1.10 | WP_018132471.1 | -
Octaprenyl pyrophosphate synthase | Farnesyl diphosphate + 5 Isopentenyl diphosphate -> All-trans-Octaprenyl diphosphate + 5 Diphosphate | cytosol | 2.5.1.90 | - | -
1,4-dihydroxy-2-naphthoate octaprenyltransferase | 1,4-Dihydroxy-2-naphthoate + All-trans-Octaprenyl diphosphate -> 2-Demethylmenaquinone 8 + CO2 + H+ + Diphosphate | cytosol | - | WP_018132304.1 | -
S-adenosylmethione:2-demethylmenaquinone methyltransferase | 2-Demethylmenaquinone 8 + S-Adenosyl-L-methionine -> S-Adenosyl-L-homocysteine + H+ + Menaquinone 8 | cytosol | - | WP_018131445.1 | -
L-aspartate oxidase | L-Aspartate + Menaquinone 8 -> H+ + Iminoaspartate + Menaquinol 8 | cytosol | - | WP_018133480.1 | -
Quinolinate synthase | Dihydroxyacetone phosphate + Iminoaspartate -> 2 H2O + Phosphate + Quinolinate | cytosol | 2.5.1.72 | WP_018133478.1 | -
Nicotinate-nucleotide diphosphorylase (carboxylating) | 2 H+ + 5-Phospho-alpha-D-ribose 1-diphosphate + Quinolinate -> CO2 + Nicotinate D-ribonucleotide + Diphosphate | cytosol | 2.4.2.19 | WP_018133479.1 | -
1,4-dihydroxy-2-naphthoate octaprenyltransferase | 1,4-Dihydroxy-2-naphthoate + H+ + All-trans-Octaprenyl diphosphate -> 2-Demethylmenaquinol 8 + CO2 + Diphosphate | cytosol | 2.5.1.74 | WP_018132304.1 or (WP_018133233.1 and WP_026174425.1) | -
S-adenosylmethione:2-demthylmenaquinole methyltransferase (menaquinone 8) | 2-Demethylmenaquinol 8 + S-Adenosyl-L-methionine -> S-Adenosyl-L-homocysteine + H+ + Menaquinol 8 | cytosol | 2.1.1.163 | WP_018131608.1 or WP_018131646.1 or WP_026174211.1 | -
Undecaprenyl diphosphate synthase | Farnesyl diphosphate + 8 Isopentenyl diphosphate -> 8 Diphosphate + Undecaprenyl diphosphate | cytosol | 2.5.1, 2.5.1.31, 2.5.1. | WP_018132527.1 | -
Isopentenyl-diphosphate D-isomerase | Isopentenyl diphosphate <-> Dimethylallyl diphosphate | cytosol | 5.3.3.2 | WP_018130765.1 | -
1-hydroxy-2-methyl-2-(E)-butenyl 4-diphosphate reductase (ipdp) | H+ + 1-hydroxy-2-methyl-2-(E)-butenyl 4-diphosphate + NADH -> H2O + Isopentenyl diphosphate + NAD+ | cytosol | 1.17.1.2 | WP_018130764.1 or WP_018130916.1 | -
Pyridoxine 5'-phosphate synthase | 1-deoxy-D-xylulose 5-phosphate + NAD+ + O-Phospho-4-hydroxy-L-threonine -> CO2 + H+ + 2 H2O + NADH + Pyridoxine 5'-phosphate + Phosphate | cytosol | - | - | -
Pyridoxine 5'-phosphate oxidase | O2 + Pyridoxine 5'-phosphate -> Hydrogen peroxide + Pyridoxal 5'-phosphate | cytosol | 1.4.3.5 | WP_018133060.1 | -
Alanine transaminase | L-Alanine + Pyridoxal 5'-phosphate -> Pyridoxamine 5'-phosphate + Pyruvate | cytosol | - | - | -
Hypothetical enyme | H2O + Pyridoxamine 5'-phosphate -> Phosphate + Pyridoxamine | cytosol | 3.1.3.74 | WP_018131877.1 | -
Pyridoxamine kinase | ATP + Pyridoxamine -> ADP + H+ + Pyridoxamine 5'-phosphate | cytosol | 2.7.1.35 | - | -
Pyridoxamine 5'-phosphate oxidase | H2O + O2 + Pyridoxamine 5'-phosphate -> Hydrogen peroxide + Ammonium + Pyridoxal 5'-phosphate | cytosol | 1.4.3.5 | WP_018133060.1 | -
Pyridoxine 5-phosphate phosphatase | H2O + Pyridoxine 5'-phosphate -> Phosphate + Pyridoxine | cytosol | 3.1.3.74 | WP_018131877.1 or WP_083910595.1 | -
Pyridoxine kinase | ATP + Pyridoxine -> ADP + H+ + Pyridoxine 5'-phosphate | cytosol | 2.7.1.35 | - | -
Thiazole phosphate synthesis | ATP + L-Cysteine + 1-deoxy-D-xylulose 5-phosphate + L-Tyrosine -> 4-Methyl-5-(2-phosphoethyl)-thiazole + L-Alanine + AMP + CO2 + H+ + H2O + Diphosphate + 4-Hydroxy-benzyl alcohol | cytosol | - | WP_018131959.1 or (WP_018131166.1 and WP_018133587.1) | -
Thiamine-phosphate diphosphorylase | 2-Methyl-4-amino-5-hydroxymethylpyrimidine diphosphate + 4-Methyl-5-(2-phosphoethyl)-thiazole + H+ -> Diphosphate + Thiamin monophosphate | cytosol | 2.5.1.3 | WP_018132093.1 or WP_040393379.1 | -
Thiamine-phosphate kinase | ATP + Thiamin monophosphate -> ADP + Thiamine diphosphate | cytosol | 2.7.4.16 | WP_018130949.1 | -
Thiamin pyrophosphatase | H2O + Thiamine diphosphate -> H+ + Phosphate + Thiamin monophosphate | cytosol | 3.6.1.15 | WP_018133573.1 | -
Thiazole phosphate synthesis | ATP + Dehydroglycine + 1-deoxy-D-xylulose 5-phosphate + H+ + IscS with bound sulfur + NADPH -> 4-Methyl-5-(2-phosphoethyl)-thiazole + AMP + CO2 + 2 H2O + IscS sulfur acceptor protein + NADP+ + Diphosphate | cytosol | - | WP_018130735.1 and WP_018131959.1 and WP_018132829.1 and WP_018133498.1 | -
ISC Cysteine desulfuration | L-Cysteine + IscS sulfur acceptor protein -> L-Alanine + IscS with bound sulfur | cytosol | - | WP_018133481.1 or WP_018133498.1 | -
ISC [2Fe-2S] regeneration | [2Fe-1S] desulfurated iron-sulfur cluster + IscS with bound sulfur + IscU scaffold protein -> 4 H+ + IscS sulfur acceptor protein + IscU with bound [2Fe-2S] cluster | cytosol | - | WP_018130537.1 and WP_018133481.1 | -
ISC [2Fe-2S] Synthesis II | FADH2 + 2 Fe2+ + 2 IscS with bound sulfur + IscU with bound [2Fe-2S] cluster -> FAD + 6 H+ + 2 IscS sulfur acceptor protein + IscU with two bound [2Fe-2S] clusters | cytosol | - | - | -
ISC [4Fe-4S] Reduction | FADH2 + 2 H+ + IscU with two bound [2Fe-2S] clusters -> FAD + IscU with bound [4Fe-4S] cluster | cytosol | - | WP_018130537.1 | -
ISC [4Fe-4S] Transfer | 4 H+ + IscU with bound [4Fe-4S] cluster -> [4Fe-4S] iron-sulfur cluster + IscU scaffold protein | cytosol | - | WP_018130537.1 and WP_083910469.1 | -
Lipoate synthase | [4Fe-4S] iron-sulfur cluster + 2 S-Adenosyl-L-methionine + H+ + NAD+ + Octanoate (protein bound) -> [2Fe-2S] iron-sulfur cluster + 2 5'-Deoxyadenosine + 2 Fe2+ + Lipoate (protein bound) + 2 L-Methionine + NADH | cytosol | - | WP_051074265.1 | -
Biotin synthase | [2Fe-2S] iron-sulfur cluster + S-Adenosyl-L-methionine + Dethiobiotin -> [2Fe-1S] desulfurated iron-sulfur cluster + Biotin + 5'-Deoxyadenosine + H+ + L-Methionine | cytosol | - | WP_018133196.1 | -
Biotin synthase | Dethiobiotin + 2 Sulfur <-> Biotin + Hydrogen sulfide | cytosol | 2.8.1.6 | - | -
5'-deoxyadenosine nuclosidase | 5'-Deoxyadenosine + H2O -> 5'-deoxyribose + Adenine | cytosol | - | - | -
Ferrochelatase | Fe2+ + Protoporphyrin -> 2 H+ + Protoheme | cytosol | 4.99.1.1 | - | -
Sirohydrochlorin ferrochelatase | Fe2+ + Sirohydrochlorin -> 3 H+ + Siroheme | cytosol | 4.99.1.4 | WP_018131501.1 | -
ISC [2Fe-2S] Transfer | 4 H+ + IscU with bound [2Fe-2S] cluster -> [2Fe-2S] iron-sulfur cluster + IscU scaffold protein | cytosol | - | WP_018130537.1 and WP_083910469.1 | -
MoaD sulfuration (nadh, assumed) | IscS with bound sulfur + MoaD Protein with bound AMP + NADH -> AMP + IscS sulfur acceptor protein + MoaD Protein with thiocarboxylate + NAD+ | cytosol | - | - | -
Molybdopterin synthase | Cyclic pyranopterin monophosphate + Cu2+ + 2 MoaD Protein with thiocarboxylate -> 5 H+ + 2 MoaD Protein with carboxylate + Molybdopterin | cytosol | - | - | -
Molybdopterin synthase sulfurylase | ATP + H+ + MoaD Protein with carboxylate -> MoaD Protein with bound AMP + Diphosphate | cytosol | - | WP_018133587.1 | -
Molybdopterin adenylyltransferase | ATP + H+ + Molybdopterin -> Adenylated molybdopterin + Diphosphate | cytosol | 2.7.7.75 | WP_018133341.1 | -
Bis-molybdenum cofactor synthase | Molybdenum cofactor + Adenylated molybdopterin -> AMP + Bis-molybdenum cofactor + Cu2+ | cytosol | - | WP_018130962.1 | -
Bis-molybdopterin guanine dinucleotide synthase (single GDP) | Bis-molybdenum cofactor + GTP + H+ -> Bis-molybdopterin mono-guanine dinucleotide + Diphosphate | cytosol | - | WP_018133449.1 or WP_083910461.1 | -
Bis-molybdopterin guanine dinucleotide synthase | Bis-molybdopterin mono-guanine dinucleotide + GTP + H+ -> Bis-molybdopterin guanine dinucleotide + Diphosphate | cytosol | - | WP_018133449.1 or WP_083910461.1 | -
Molybdenum cofactor synthase | 2 H+ + Molybdate + Adenylated molybdopterin -> AMP + Cu2+ + H2O + Molybdenum cofactor | cytosol | - | WP_018130962.1 | -
Glutamyl-tRNA synthetase | ATP + L-Glutamate + TRNA (Glu) -> AMP + L-Glutamyl-tRNA(Glu) + Diphosphate | cytosol | 6.1.1.24 | WP_018131257.1 | -
Glutamyl-tRNA reductase | L-Glutamyl-tRNA(Glu) + H+ + NADPH -> L-Glutamate 1-semialdehyde + NADP+ + TRNA (Glu) | cytosol | 1.2.1.70 | WP_018131499.1 | -
Glutamate-1-semialdehyde aminotransferase | L-Glutamate 1-semialdehyde <-> 5-Amino-4-oxopentanoate | cytosol | 5.4.3.8 | WP_018131505.1 or WP_018132610.1 or WP_018133451.1 | -
Porphobilinogen synthase | 2 5-Amino-4-oxopentanoate -> H+ + 2 H2O + Porphobilinogen | cytosol | 4.2.1.24 | WP_018131504.1 | -
Hydroxymethylbilane synthase | H2O + 4 Porphobilinogen -> Hydroxymethylbilane + 4 Ammonium | cytosol | 4.3.1.8 | WP_018131502.1 | -
Uroporphyrinogen-III synthase | Hydroxymethylbilane -> H2O + Uroporphyrinogen III | cytosol | 4.2.1.75 | WP_018131503.1 | -
Uroporphyrinogen methyltransferase | 2 S-Adenosyl-L-methionine + Uroporphyrinogen III -> 2 S-Adenosyl-L-homocysteine + Dihydrosirohydrochlorin + H+ | cytosol | 2.1.1.107 | WP_018131503.1 | -
Sirohydrochlorin dehydrogenase (NAD) | Dihydrosirohydrochlorin + NAD+ -> H+ + NADH + Sirohydrochlorin | cytosol | 1.3.1.76 | WP_018131501.1 | -
Uroporphyrinogen decarboxylase (uroporphyrinogen III) | 4 H+ + Uroporphyrinogen III -> 4 CO2 + Coproporphyrinogen III | cytosol | 4.1.1.37 | WP_026174117.1 | -
Coproporphyrinogen oxidase (O2 required) | Coproporphyrinogen III + 2 H+ + O2 -> 2 CO2 + 2 H2O + Protoporphyrinogen IX | cytosol | 1.3.3.3 | WP_018130366.1 or WP_018133471.1 | -
Protoporphyrinogen oxidase (aerobic) | 1.5 O2 + Protoporphyrinogen IX -> 3 H2O + Protoporphyrin | cytosol | 1.3.3.4 | WP_018130661.1 or WP_018133000.1 | -
Oxygen Independent coproporphyrinogen-III oxidase | 2 S-Adenosyl-L-methionine + Coproporphyrinogen III -> 2 CO2 + 2 5'-Deoxyadenosine + 2 L-Methionine + Protoporphyrinogen IX | cytosol | 1.3.99.22 | WP_018131069.1 | -
O-Phospho-4-hydroxy-L-threonine:2-oxoglutarate aminotransferase | L-Glutamate + 2-Oxo-3-hydroxy-4-phosphobutanoate <-> 2-Oxoglutarate + O-Phospho-4-hydroxy-L-threonine | cytosol | 2.6.1.52 | - | -
Aspartate 1-decarboxylase | L-Aspartate + H+ -> Beta-Alanine + CO2 | cytosol | 4.1.1.15 | WP_018132356.1 or WP_018133281.1 | -
Pantothenate synthase | Beta-Alanine + ATP + (R)-Pantoate -> AMP + H+ + (R)-Pantothenate + Diphosphate | cytosol | 6.3.2.1 | WP_018133280.1 | -
Pantothenate kinase | ATP + (R)-Pantothenate -> D-4'-Phosphopantothenate + ADP + H+ | cytosol | 2.7.1.33 | WP_018131744.1 or WP_018131893.1 | -
Phosphopantothenate-cysteine ligase | D-4'-Phosphopantothenate + CTP + L-Cysteine -> N-((R)-4-Phosphopantothenoyl)-L-cysteine + CMP + H+ + Diphosphate | cytosol | 6.3.2.5 | WP_018132919.1 | -
Phosphopantothenoylcysteine decarboxylase | N-((R)-4-Phosphopantothenoyl)-L-cysteine + H+ -> CO2 + Pantetheine 4'-phosphate | cytosol | 4.1.1.36 | WP_018132919.1 | -
Pantetheine-phosphate adenylyltransferase | ATP + H+ + Pantetheine 4'-phosphate -> Dephospho-CoA + Diphosphate | cytosol | 2.7.7.3 | WP_018132899.1 | -
Dephospho-CoA kinase | ATP + Dephospho-CoA -> ADP + CoA + H+ | cytosol | 2.7.1.24 | WP_018132038.1 | -
L-aspartate oxidase | L-Aspartate + Ubiquinone-8 -> H+ + Iminoaspartate + Ubiquinol-8 | cytosol | - | WP_018133480.1 | -
L-aspartate oxidase | L-Aspartate + Fumarate -> H+ + Iminoaspartate + Succinate | cytosol | 1.5.99 | WP_018133480.1 | -
L-aspartate oxidase | L-Aspartate + O2 -> H+ + Hydrogen peroxide + Iminoaspartate | cytosol | 1.4.3.16 | WP_018133480.1 | -
Cyclic pyranopterin monophosphate synthase | GTP + H2O -> Cyclic pyranopterin monophosphate + Diphosphate | cytosol | 4.1.99.18 | WP_018132835.1 and WP_018132836.1 | -
3,4-Dihydroxy-2-butanone-4-phosphate synthase | D-Ribulose 5-phosphate -> 3,4-dihydroxy-2-butanone 4-phosphate + Formate + H+ | cytosol | 4.1.99.12 | WP_018131937.1 or WP_018132424.1 | -
Riboflavin synthase | 4-(1-D-Ribitylamino)-5-aminouracil + 3,4-dihydroxy-2-butanone 4-phosphate -> 6,7-Dimethyl-8-(1-D-ribityl)lumazine + 2 H2O + Phosphate | cytosol | 2.5.1.78 | WP_018131938.1 or (WP_018131936.1 and WP_018131938.1) | -
Riboflavin synthase | 2 6,7-Dimethyl-8-(1-D-ribityl)lumazine -> 4-(1-D-Ribitylamino)-5-aminouracil + Riboflavin | cytosol | 2.5.1.9 | WP_018131938.1 or (WP_018131936.1 and WP_018131938.1) | -
Riboflavin kinase | ATP + Riboflavin -> ADP + FMN + H+ | cytosol | 2.7.1.26 | WP_018132513.1 | -
FMN adenylyltransferase | ATP + FMN + H+ -> FAD + Diphosphate | cytosol | 2.7.7.2 | WP_018132513.1 | -
FMN reductase | FMN + H+ + NADH -> Reduced FMN + NAD+ | cytosol | 1.5.1.42 | WP_018132734.1 | -
Erythrose 4-phosphate dehydrogenase | D-Erythrose 4-phosphate + H2O + NAD+ <-> 4-Phospho-D-erythronate + 2 H+ + NADH | cytosol | 1.2.1.72 | WP_018131164.1 | -
Erythronate 4-phosphate (4per) dehydrogenase | 4-Phospho-D-erythronate + NAD+ <-> H+ + NADH + 2-Oxo-3-hydroxy-4-phosphobutanoate | cytosol | 1.1.1.290 | - | -
Glutathione oxidoreductase | Oxidized glutathione + H+ + NADPH <-> 2 Reduced glutathione + NADP+ | cytosol | 1.8.1.7 | - | -
GTP cyclohydrolase I | GTP + H2O -> 2-Amino-4-hydroxy-6-(erythro-1,2,3-trihydroxypropyl)dihydropteridine triphosphate + Formate + H+ | cytosol | 3.5.4.16 | WP_018130401.1 or WP_018132223.1 | -
Dihydroneopterin triphosphate pyrophosphatase | 2-Amino-4-hydroxy-6-(erythro-1,2,3-trihydroxypropyl)dihydropteridine triphosphate + H2O -> Dihydroneopterin monophosphate + H+ + Diphosphate | cytosol | 3.6.1.67 | WP_018131873.1 or WP_018132643.1 or WP_018133381.1 | -
Dihydroneopterin monophosphate dephosphorylase | Dihydroneopterin monophosphate + H2O -> Dihydroneopterin + Phosphate | cytosol | 3.6.1.- | WP_018131873.1 or WP_018133381.1 | -
Dihydroneopterin aldolase reversible | Dihydroneopterin <-> 6-hydroxymethyl dihydropterin + Glycolaldehyde | cytosol | 4.1.2.25 | WP_018133018.1 | -
6-hydroxymethyl-dihydropterin pyrophosphokinase | 6-hydroxymethyl dihydropterin + ATP -> 6-hydroxymethyl-dihydropterin pyrophosphate + AMP + H+ | cytosol | 2.7.6.3 | WP_018131735.1 | -
GTP cyclohydrolase II (25drapp) | GTP + 3 H2O -> 2,5-Diamino-6-(ribosylamino)-4-(3H)-pyrimidinone 5'-phosphate + Formate + 2 H+ + Diphosphate | cytosol | 3.5.4.25 | WP_018132424.1 | -
Diaminohydroxyphosphoribosylaminopryrimidine deaminase (25drapp) | 2,5-Diamino-6-(ribosylamino)-4-(3H)-pyrimidinone 5'-phosphate + H+ + H2O -> 5-Amino-6-(5'-phosphoribosylamino)uracil + Ammonium | cytosol | 3.5.4.26 | WP_018131935.1 | -
5-amino-6-(5-phosphoribosylamino)uracil reductase | 5-Amino-6-(5'-phosphoribosylamino)uracil + H+ + NADPH -> 5-Amino-6-(5'-phosphoribitylamino)uracil + NADP+ | cytosol | 1.1.1.193 | WP_018131935.1 | -
Pyrimidine phosphatase | 5-Amino-6-(5'-phosphoribitylamino)uracil + H2O -> 4-(1-D-Ribitylamino)-5-aminouracil + Phosphate | cytosol | 3.1.3.- | - | -
GTP diphosphokinase | ATP + GTP -> AMP + Guanosine 3'-diphosphate 5'-triphosphate + H+ | cytosol | 2.7.6.5 | WP_040392907.1 | -
Guanosine 3'-diphosphate 5'-triphosphate 3'-diphosphatase | Guanosine 3'-diphosphate 5'-triphosphate + H2O -> GTP + Diphosphate | cytosol | 3.1.7.2 | - | -
Hydroxymethylpyrimidine kinase (ATP) | 4-Amino-5-hydroxymethyl-2-methylpyrimidine + ATP -> 4-Amino-2-methyl-5-phosphomethylpyrimidine + ADP + H+ | cytosol | 2.7.1.49 | WP_018132093.1 | -
Phosphomethylpyrimidine kinase | 4-Amino-2-methyl-5-phosphomethylpyrimidine + ATP -> 2-Methyl-4-amino-5-hydroxymethylpyrimidine diphosphate + ADP | cytosol | 2.7.4.7 | WP_018132093.1 | -
2-Methyl-4-amino-5-hydroxymethylpyrimidine diphosphatase | 2-Methyl-4-amino-5-hydroxymethylpyrimidine diphosphate + H2O -> 4-Amino-2-methyl-5-phosphomethylpyrimidine + H+ + Phosphate | cytosol | - | WP_018133573.1 | -
Lipoyl(octanoyl) transferase | H+ + Octanoyl-ACP (n-C8:0ACP) -> Acyl carrier protein + Octanoate (protein bound) | cytosol | - | WP_018132814.1 | -
3-methyl-2-oxobutanoate hydroxymethyltransferase | 3-Methyl-2-oxobutanoate + H2O + 5,10-Methylenetetrahydrofolate -> 2-Dehydropantoate + 5,6,7,8-Tetrahydrofolate | cytosol | 2.1.2.11 | WP_018133279.1 | -
2-dehydropantoate 2-reductase | 2-Dehydropantoate + H+ + NADPH -> NADP+ + (R)-Pantoate | cytosol | 1.1.1.169 | WP_018130637.1 or WP_018130805.1 or WP_018132733.1 | -
NAD diphosphatase | H2O + NAD+ -> AMP + 2 H+ + NMN | cytosol | 3.6.1.9 | WP_018130791.1 | -
Nicotinamide-nucleotide adenylyltransferase | ATP + H+ + NMN -> NAD+ + Diphosphate | cytosol | 2.7.7.18 | WP_018130092.1 or WP_018131858.1 or WP_018133582.1 | -
NAD kinase | ATP + NAD+ -> ADP + H+ + NADP+ | cytosol | 2.7.1.23 | WP_018132477.1 | -
NAD synthase (nh3) | ATP + Deamino-NAD+ + Ammonium -> AMP + H+ + NAD+ + Diphosphate | cytosol | 6.3.1.5 | WP_018130819.1 | -
Nicotinic acid mononucleotide pyrophosphorylase | ATP + H2O + Nicotinate + 5-Phospho-alpha-D-ribose 1-diphosphate -> ADP + Nicotinate D-ribonucleotide + Phosphate + Diphosphate | cytosol | 6.3.4.21 | WP_018131195.1 | -
Ribosylnicotinamide kinase | ATP + N Ribosylnicotinamide C11H15N2O5 -> ADP + H+ + NMN | cytosol | 2.7.1.22 | WP_018130092.1 | -
Tyrosine lyase | S-Adenosyl-L-methionine + NADPH + L-Tyrosine -> P-Cresol + 5'-Deoxyadenosine + Dehydroglycine + H+ + L-Methionine + NADP+ | cytosol | 4.1.99.19 | WP_018131960.1 | -